alpha-Linolenic acid metabolism - Nocardia terpenica
KEGG pathway ntp00592
Organism: Nocardia terpenica (Prokaryotes > Bacteria > Actinomycetota > Nocardia)
Projected from a reference pathway through KEGG orthologs, so not all of it need apply to this organism.
Class: Metabolism > Lipid metabolism

Reactions
  OPC8-CoA => trans-2-Enoyl-OPC8-CoA. OPC8-CoA + FAD <=> trans-2-Enoyl-OPC8-CoA + FADH2 (R07888, EC 1.3.3.6). Catalysed by acyl-CoA oxidase: CRH09_16510.
  3-Oxo-OPC8-CoA => OPC6-CoA. OPC6-CoA + Acetyl-CoA <=> CoA + 3-Oxo-OPC8-CoA (R07891, EC 2.3.1.16). Catalysed by acetyl-CoA acyltransferase: CRH09_06140, CRH09_38785, CRH09_32550.
  OPC6-CoA => trans-2-Enoyl-OPC6-CoA. OPC6-CoA + FAD <=> trans-2-Enoyl-OPC6-CoA + FADH2 (R07892, EC 1.3.3.6). Catalysed by acyl-CoA oxidase: CRH09_16510.
  3-Oxo-OPC6-CoA => OPC4-CoA. OPC4-CoA + Acetyl-CoA <=> CoA + 3-Oxo-OPC6-CoA (R07895, EC 2.3.1.16). Catalysed by acetyl-CoA acyltransferase: CRH09_06140, CRH09_38785, CRH09_32550.
  OPC4-CoA => trans-2-Enoyl-OPC4-CoA. OPC4-CoA + FAD <=> trans-2-Enoyl-OPC4-CoA + FADH2 (R07896, EC 1.3.3.6). Catalysed by acyl-CoA oxidase: CRH09_16510.
  3-Oxo-OPC4-CoA => (+)-7-Isojasmonic acid CoA. (+)-7-Isojasmonic acid CoA + Acetyl-CoA <=> CoA + 3-Oxo-OPC4-CoA (R07899, EC 2.3.1.16). Catalysed by acetyl-CoA acyltransferase: CRH09_06140, CRH09_38785, CRH09_32550.
